Organism: Phocicoccus pinnipedialis. Proteins placed by automatic annotation (unreviewed entries).

Sub-pathway: 2-amino-4-hydroxy-6-hydroxymethyl-7,8-dihydropteridine diphosphate from 7,8-dihydroneopterin triphosphate
Step 3 of 4: dihydroneopterin aldolase (EC 4.1.2.25). Genes: folB (JEOPIN946_00160, A0A6V7R3R6)
  7,8-dihydroneopterin = 6-hydroxymethyl-7,8-dihydropterin + glycolaldehyde [RHEA:10540]
Step 4 of 4: 2-amino-4-hydroxy-6-hydroxymethyldihydropteridine diphosphokinase (EC 2.7.6.3). Genes: sulD (JEOPIN946_00161, A0A6V7R3K4)
  6-hydroxymethyl-7,8-dihydropterin + ATP = (7,8-dihydropterin-6-yl)methyl diphosphate + AMP + H(+) [RHEA:11412]

Sub-pathway: 7,8-dihydrofolate from 2-amino-4-hydroxy-6-hydroxymethyl-7,8-dihydropteridine diphosphate and 4-aminobenzoate
Step 1 of 2: dihydropteroate synthase (EC 2.5.1.15). Genes: folP (JEOPIN946_00159, A0A6V7R4K7)
  (7,8-dihydropterin-6-yl)methyl diphosphate + 4-aminobenzoate = 7,8-dihydropteroate + diphosphate [RHEA:19949]

Sub-pathway: 5,6,7,8-tetrahydrofolate from 7,8-dihydrofolate
Step 1 of 1: dihydrofolate reductase (EC 1.5.1.3). Genes: dfrA (JEOPIN946_00362, A0A6V7R5E0), folA (JEOPIN946_01038, A0A6V7RCX9)
  (6S)-5,6,7,8-tetrahydrofolate + NADP(+) = 7,8-dihydrofolate + NADPH + H(+) [RHEA:15009]

Pathway: tetrahydrofolate biosynthesis (cofactor biosynthesis) in Phocicoccus pinnipedialis.
